Pathway: alpha-Linolenic acid metabolism - Photobacterium gaetbulicola
KEGG pathway pgb00592
Organism: Photobacterium gaetbulicola (Prokaryotes > Bacteria > other Gammaproteobacteria > Photobacterium)
Derived from the reference map by orthology, which does not show that the pathway is active here.
Class: Metabolism > Lipid metabolism

Reactions
* 3-Oxo-OPC8-CoA => OPC6-CoA. OPC6-CoA + Acetyl-CoA <=> CoA + 3-Oxo-OPC8-CoA (R07891, EC 2.3.1.16). Catalysed by acetyl-CoA acyltransferase: H744_1c1352, H744_2c0334, H744_2c1166.
* 3-Oxo-OPC6-CoA => OPC4-CoA. OPC4-CoA + Acetyl-CoA <=> CoA + 3-Oxo-OPC6-CoA (R07895, EC 2.3.1.16). Catalysed by acetyl-CoA acyltransferase: H744_1c1352, H744_2c0334, H744_2c1166.
* 3-Oxo-OPC4-CoA => (+)-7-Isojasmonic acid CoA. (+)-7-Isojasmonic acid CoA + Acetyl-CoA <=> CoA + 3-Oxo-OPC4-CoA (R07899, EC 2.3.1.16). Catalysed by acetyl-CoA acyltransferase: H744_1c1352, H744_2c0334, H744_2c1166.
